Propanoate degradation in Photobacterium halotolerans

Class: Organic acid metabolism. Proteins placed by automatic annotation (unreviewed entries).

Member: aconitate hydratase (EC 4.2.1.3); 2-methylisocitrate dehydratase (EC 4.2.1.99). Genes: KY46_10210 (A0A0F5VD23)
  citrate = D-threo-isocitrate [RHEA:10336]
  (2S,3R)-3-hydroxybutane-1,2,3-tricarboxylate = 2-methyl-cis-aconitate + H2O [RHEA:17941]
Member: methylisocitrate lyase (EC 4.1.3.30). Genes: prpB (KY46_09485, A0A0F5VDG4)
  (2S,3R)-3-hydroxybutane-1,2,3-tricarboxylate = pyruvate + succinate [RHEA:16809]
Member: 2-methylcitrate dehydratase (EC 4.2.1.79). Genes: prpD (KY46_16195, A0A0F5V9L2)
  (2S,3S)-2-methylcitrate = 2-methyl-cis-aconitate + H2O [RHEA:17725]
